Nitrogen metabolism in Pseudoalteromonas citrea DSM 8771 NCIMB 1889
Subsystem of EMBL GEMs Pseudoalteromonas citrea DSM 8771 NCIMB 1889, a genome-scale metabolic model of Pseudoalteromonas citrea DSM 8771 NCIMB 1889. It holds 9 reactions and 7 genes.
The model file names no subsystems; reactions are grouped by the subsystem or pathway that their identifiers have in BiGG, VMH, KEGG or MetaCyc, so a group may be only a fragment of its pathway.

- Dopamine + H2O + O2 -> 3,4-Dihydroxyphenylacetaldehyde + Hydrogen peroxide + Ammonium in the periplasm. 4-(2-Aminoethyl)-1,2-benzenediol:oxygen oxidoreductase(deaminating)(flavin-containing) (EC 1.4.99.4), no gene assigned.
- Agmatine + H2O -> H+ + Ammonium + N-Carbamoylputrescine in the cytosol. Agmatine deaminase (EC 3.5.3.12), encoded by WP_010363459.1.
- 2 H+ + 2 H2O + N-Carbamoylputrescine -> Bicarbonate + Ammonium + Putrescine in the cytosol. N-carbamoylputrescine amidohydrolase, encoded by WP_010363460.1.
- Allantoin + H2O -> Allantoate + H+ in the cytosol. Allantoinase (EC 3.5.2.5), encoded by WP_010363467.1 or WP_010363968.1 or WP_010367575.1.
- 2-Oxoglutarate + L-Glutamine + 2 H+ + 2 Reduced ferredoxin -> 2 L-Glutamate + 2 Oxidized ferredoxin in the cytosol. L-glutamate ferredoxin oxidoreductase (EC 1.4.7.1), encoded by WP_010366920.1.
- Menaquinol 8 [cytosol] + Nitrate [periplasm] -> Menaquinone 8 [cytosol] + H2O [periplasm] + Nitrite [periplasm]. Nitrate reductase (Menaquinol-8) (periplasm) (EC 1.7.99.4), no gene assigned.
- NADH + 2 Nitric oxide + 2 O2 -> H+ + NAD+ + 2 Nitrate in the cytosol. Nitric oxide dioxygenase (EC 1.14.12.17), encoded by WP_010362100.1.
- NADPH + 2 Nitric oxide + 2 O2 -> H+ + NADP+ + 2 Nitrate in the cytosol. Nitric oxide dioxygenase (EC 1.14.12.17), encoded by WP_010362100.1.
- 2 H+ + H2O + (-)-Ureidoglycolate -> CO2 + Glyoxylate + 2 Ammonium in the cytosol. Ureidoglycolate hydrolase (EC 3.5.3.19), no gene assigned.

Genes: WP_010363459.1, WP_010363467.1, WP_010363968.1, WP_010367575.1, WP_010363460.1, WP_010366920.1, WP_010362100.1